EMBL GEMs Lentibacillus jeotgali Grbi: Valine, leucine and isoleucine degradation
Organism: Lentibacillus jeotgali Grbi
7 reactions and 9 genes.
The model file names no subsystems; reactions are grouped by the subsystem or pathway that their identifiers have in BiGG, VMH, KEGG or MetaCyc, so a group may be only a fragment of its pathway.

reaction | equation | compartment | EC | gene rule | PMID
ECOAH12: 3-hydroxyacyl-CoA dehydratase (3-hydroxyisobutyryl-CoA) (mitochondria) | H2O + 2-Methylprop-2-enoyl-CoA => (S)-3-Hydroxyisobutyryl-CoA | cytosol | 4.2.1.17 | - | -
ECOAH9ir: 2 Methylprop 2 enoyl CoA  2 Methylbut 2 enoyl CoA | H2O + Trans-2-Methylbut-2-enoyl-CoA <=> (S)-3-Hydroxy-2-methylbutyryl-CoA | cytosol | 4.2.1.17 | WP_010530743.1 or WP_010532454.1 | -
HACD9: 3 hydroxyacyl CoA dehydrogenase  2 Methylacetoacetyl CoA | NAD+ + (S)-3-Hydroxy-2-methylbutyryl-CoA <=> H+ + NADH + 2-Methyl-3-acetoacetyl-CoA | cytosol | 1.1.1.35 | WP_010532200.1 | -
MACCOAT: 2-Methylacetyl-CoA thiolase | CoA + 2-Methyl-3-acetoacetyl-CoA => Acetyl-CoA + Propanoyl-CoA | cytosol | 2.3.1.9 | WP_010530131.1 or WP_010532201.1 | -
OIVD1r: 2-oxoisovalerate dehydrogenase (acylating; 4-methyl-2-oxopentaoate) | 4-Methyl-2-oxopentanoate + CoA + NAD+ => CO2 + NADH + Isovaleryl-CoA | cytosol | 1.2.1.25 | WP_010530903.1 and WP_010530904.1 and WP_010530906.1 and WP_083838388.1 | -
OIVD2: 2-oxoisovalerate dehydrogenase (acylating; 3-methyl-2-oxobutanoate) | 3-Methyl-2-oxobutanoate + CoA + NAD+ => CO2 + NADH + Isobutyryl-CoA | cytosol | 1.2.1.25 | WP_010530903.1 and WP_010530904.1 and WP_010530906.1 and WP_083838388.1 | -
OIVD3: 2-oxoisovalerate dehydrogenase (acylating; 3-methyl-2-oxopentanoate) | (S)-3-Methyl-2-oxopentanoate + CoA + NAD+ => CO2 + NADH + 2-Methylbutanoyl-CoA | cytosol | 1.2.1.25 | WP_010530903.1 and WP_010530904.1 and WP_010530906.1 and WP_083838388.1 | -

Genes: WP_010530743.1, WP_010532454.1, WP_010532200.1, WP_010530131.1, WP_010532201.1, WP_010530903.1, WP_010530904.1, WP_010530906.1, WP_083838388.1